Neuroactive ligand signaling - Podospora pseudocomata
KEGG pathway ppsd04082
Organism: Podospora pseudocomata (Eukaryotes > Fungi > Ascomycetes > Sordariomycetes)
Derived from the reference map by orthology, which does not show that the pathway is active here.
Class: Environmental Information Processing > Signaling molecules and interaction

Neuroactive ligand signaling is a process where receptors and ligands on the cell membrane initiate intracellular signaling pathways. It plays a crucial role in the development of various brain disorders.

Genes:
PKC1_2 (87912426): Serine/threonine kinase [K02677; EC 2.7.11.13]
